GMP biosynthesis in Pedobacter nutrimenti

Class: Purine metabolism. Proteins placed by automatic annotation (unreviewed entries).

Sub-pathway: GMP from XMP (L-Gln route)
Step 1 of 1: GMP synthase (glutamine-hydrolyzing) (EC 6.3.5.2). Genes: guaA (B0O44_106203, A0A318UPC0)
  XMP + L-glutamine + ATP + H2O = GMP + L-glutamate + AMP + diphosphate + 2 H(+) [RHEA:11680]
